# Biotin metabolism - Monoraphidium neglectum
KEGG pathway mng00780
Organism: Monoraphidium neglectum (Eukaryotes > Plants > Green algae > Chlorophyceae)
The steps and any description are KEGG's general ones. This genome's genes are matched to them by orthology.
Class: Metabolism > Metabolism of cofactors and vitamins

Pimeloyl-ACP biosynthesis, BioC-BioH pathway, malonyl-ACP => pimeloyl-ACP (module M00572, partly present)
1) Malonyl-[acyl-carrier protein] => Malonyl-[acp] methyl ester. Reaction R09543. No gene is listed for this step.
2) Malonyl-[acp] methyl ester => 3-Ketoglutaryl-[acp] methyl ester. Malonyl-[acp] methyl ester + Malonyl-[acyl-carrier protein] <=> 3-Ketoglutaryl-[acp] methyl ester + CO2 + Acyl-carrier protein (R10115, EC 2.3.1.179). Catalysed by 3-oxoacyl-[acyl-carrier-protein] synthase II: MNEG_12079, MNEG_4830, MNEG_5138.
3) 3-Ketoglutaryl-[acp] methyl ester => 3-Hydroxyglutaryl-[acp] methyl ester. 3-Ketoglutaryl-[acp] methyl ester + NADPH + H+ <=> 3-Hydroxyglutaryl-[acp] methyl ester + NADP+ (R10116, EC 1.1.1.100). Catalysed by 3-oxoacyl-[acyl-carrier protein] reductase: MNEG_13209, MNEG_14338.
4) 3-Hydroxyglutaryl-[acp] methyl ester => Enoylglutaryl-[acp] methyl ester. 3-Hydroxyglutaryl-[acp] methyl ester <=> Enoylglutaryl-[acp] methyl ester + H2O (R10117, EC 4.2.1.59). Catalysed by 3-hydroxyacyl-[acyl-carrier-protein] dehydratase: MNEG_2847.
5) Enoylglutaryl-[acp] methyl ester => Glutaryl-[acp] methyl ester. Reaction R10118. No gene is listed for this step.
6) Glutaryl-[acp] methyl ester => 3-Ketopimeloyl-[acp] methyl ester. Glutaryl-[acp] methyl ester + Malonyl-[acyl-carrier protein] <=> 3-Ketopimeloyl-[acp] methyl ester + CO2 + Acyl-carrier protein (R10119, EC 2.3.1.179). Catalysed by 3-oxoacyl-[acyl-carrier-protein] synthase II: MNEG_12079, MNEG_4830, MNEG_5138.
7) 3-Ketopimeloyl-[acp] methyl ester => 3-Hydroxypimeloyl-[acp] methyl ester. 3-Ketopimeloyl-[acp] methyl ester + NADPH + H+ <=> 3-Hydroxypimeloyl-[acp] methyl ester + NADP+ (R10120, EC 1.1.1.100). Catalysed by 3-oxoacyl-[acyl-carrier protein] reductase: MNEG_13209, MNEG_14338.
8) 3-Hydroxypimeloyl-[acp] methyl ester => Enoylpimeloyl-[acp] methyl ester. 3-Hydroxypimeloyl-[acp] methyl ester <=> Enoylpimeloyl-[acp] methyl ester + H2O (R10121, EC 4.2.1.59). Catalysed by 3-hydroxyacyl-[acyl-carrier-protein] dehydratase: MNEG_2847.
9) Enoylpimeloyl-[acp] methyl ester => Pimeloyl-[acyl-carrier protein] methyl ester. Reaction R10122. No gene is listed for this step.
10) Pimeloyl-[acyl-carrier protein] methyl ester => Pimeloyl-[acyl-carrier protein]. Reaction R09725. No gene is listed for this step.

Biotin biosynthesis, pimeloyl-ACP/CoA => biotin (module M00123, partly present)
1) Pimeloyl-[acyl-carrier protein] => 8-Amino-7-oxononanoate. Pimeloyl-[acyl-carrier protein] + L-Alanine <=> 8-Amino-7-oxononanoate + Acyl-carrier protein + CO2 (R10124, EC 2.3.1.47). Catalysed by 8-amino-7-oxononanoate synthase: MNEG_5782.
2) New starting compound: Pimeloyl-CoA => 8-Amino-7-oxononanoate. Pimeloyl-CoA + L-Alanine <=> 8-Amino-7-oxononanoate + CoA + CO2 (R03210, EC 2.3.1.47). Catalysed by 8-amino-7-oxononanoate synthase: MNEG_5782.
3) 8-Amino-7-oxononanoate => 7,8-Diaminononanoate. Reaction R03231. No gene is listed for this step.
4) 7,8-Diaminononanoate => Dethiobiotin. Reaction R03182. No gene is listed for this step.
5) Dethiobiotin => Biotin. Dethiobiotin + Sulfur donor + 2 S-Adenosyl-L-methionine + 2 e- + 2 H+ <=> Biotin + 2 L-Methionine + 2 5'-Deoxyadenosine (R01078, EC 2.8.1.6). Catalysed by biotin synthase: MNEG_3913.

Further reactions
  Biotin => Biotinyl-5'-AMP. ATP + Biotin <=> Diphosphate + Biotinyl-5'-AMP (R01074, EC 6.3.4.10, 6.3.4.11, 6.3.4.15, 6.3.4.9). Catalysed by biotin---protein ligase: MNEG_3981.
  Biotinyl-5'-AMP => Holo-[carboxylase]. Biotinyl-5'-AMP + Apo-[carboxylase] <=> AMP + Holo-[carboxylase] (R05145, EC 6.3.4.10, 6.3.4.11, 6.3.4.15, 6.3.4.9). Catalysed by biotin---protein ligase: MNEG_3981.
